A KEGG organism pathway
Organism: Niabella defluvii (Prokaryotes > Bacteria > Bacteroidota > Niabella)
Genes are placed on KEGG's reference pathway by orthology. The organism may not use every step.
Only part of this genome's gene assignments is listed here.

Genes:
- KRR40_28350: hypothetical protein [K01247; EC 3.2.2.21]

This pathway is Base excision repair - Niabella defluvii.
KEGG pathway ndf03410
Class: Genetic Information Processing > Replication and repair

Base excision repair (BER) is the predominant DNA damage repair pathway for the processing of small base lesions, derived from oxidation and alkylation damages. BER is normally defined as DNA repair initiated by lesion-specific DNA glycosylases and completed by either of the two sub-pathways: short-patch BER where only one nucleotide is replaced and long-patch BER where 2-13 nucleotides are replaced. Each sub-pathway of BER relies on the formation of protein complexes that assemble at the site of the DNA lesion and facilitate repair in a coordinated fashion. This process of complex formation appears to provide an increase in specificity and efficiency to the BER pathway, thereby facilitating the maintenance of genome integrity by preventing the accumulation of highly toxic repair intermediates.
